5-phospho-alpha-D-ribose 1-diphosphate biosynthesis in Pleionea mediterranea

Class: Metabolic intermediate biosynthesis. Proteins placed by automatic annotation (unreviewed entries).

Sub-pathway: 5-phospho-alpha-D-ribose 1-diphosphate from D-ribose 5-phosphate (route I)
Step 1 of 1: ribose-phosphate diphosphokinase (EC 2.7.6.1). Genes: prs (C8D97_11051, A0A316FG04)
  D-ribose 5-phosphate + ATP = 5-phospho-alpha-D-ribose 1-diphosphate + AMP + H(+) [RHEA:15609]
